L-leucine biosynthesis in Streptomyces mangrovisoli

Class: Amino-acid biosynthesis. Proteins placed by automatic annotation (unreviewed entries).

Sub-pathway: L-leucine from 3-methyl-2-oxobutanoate
Step 1 of 4: 2-isopropylmalate synthase (EC 2.3.3.13). Genes: leuA (WN71_027450, A0A1J4NRK7), leuA (WN71_010235, A0A1J4NZY2)
  3-methyl-2-oxobutanoate + acetyl-CoA + H2O = (2S)-2-isopropylmalate + CoA + H(+) [RHEA:21524]
Step 2 of 4: 3-isopropylmalate dehydratase (EC 4.2.1.33). Genes: leuC (WN71_021025, A0A1J4NU60), leuD (WN71_021020, A0A1J4NXW3)
  (2R,3S)-3-isopropylmalate = (2S)-2-isopropylmalate [RHEA:32287]
Step 3 of 4: 3-isopropylmalate dehydrogenase (EC 1.1.1.85). Genes: leuB (WN71_010570, A0A1J4NZR5)
  (2R,3S)-3-isopropylmalate + NAD(+) = 4-methyl-2-oxopentanoate + CO2 + NADH [RHEA:32271]
Step 4 of 4: branched-chain-amino-acid transaminase (EC 2.6.1.42). Genes: WN71_010575 (A0A1J4P068)
  L-isoleucine + 2-oxoglutarate = (S)-3-methyl-2-oxopentanoate + L-glutamate [RHEA:24801]
  L-leucine + 2-oxoglutarate = 4-methyl-2-oxopentanoate + L-glutamate [RHEA:18321]
  L-valine + 2-oxoglutarate = 3-methyl-2-oxobutanoate + L-glutamate [RHEA:24813]
Step 4 of 4: branched-chain-amino-acid transaminase (EC 2.6.1.42). Genes: ilvE (WN71_032985, A0A1J4NPW6)
  L-isoleucine + 2-oxoglutarate = (S)-3-methyl-2-oxopentanoate + L-glutamate [RHEA:24801]
  L-valine + 2-oxoglutarate = 3-methyl-2-oxobutanoate + L-glutamate [RHEA:24813]
  L-leucine + 2-oxoglutarate = 4-methyl-2-oxopentanoate + L-glutamate [RHEA:18321]
